EMBL GEMs Arachidicoccus rhizosphaerae Vu 144: Oxidative Phosphorylation
Organism: Arachidicoccus rhizosphaerae Vu 144
11 reactions and 16 genes.
The model file names no subsystems; reactions are grouped by the subsystem or pathway that their identifiers have in BiGG, VMH, KEGG or MetaCyc, so a group may be only a fragment of its pathway.

reaction | equation | compartment | EC | gene rule | PMID
Glucose dehydrogenase (ubiquinone-8 as acceptor) (periplasm) | Ubiquinone-8 [cytosol] + D-Glucose [periplasm] + H2O [periplasm] -> Ubiquinol-8 [cytosol] + D-Gluconate [periplasm] + H+ [periplasm] | several | - | WP_091396873.1 | -
L-Lactate dehydrogenase (ubiquinone) | L-Lactate + Ubiquinone-8 -> Pyruvate + Ubiquinol-8 | cytosol | 1.1.2.3 | WP_091392444.1 or (WP_091396340.1 and WP_091397168.1 and WP_091397430.1) | -
L-Lactate dehydrogenase (menaquinone) | L-Lactate + Menaquinone 8 -> Menaquinol 8 + Pyruvate | cytosol | 1.1.2.3 | WP_091392444.1 or (WP_091396340.1 and WP_091397168.1 and WP_091397430.1) | -
NADH dehydrogenase (menaquinone-8 & 0 protons) | H+ + Menaquinone 8 + NADH -> Menaquinol 8 + NAD+ | cytosol | - | WP_091397260.1 | -
NADH dehydrogenase (ubiquinone-8 ) | H+ + NADH + Ubiquinone-8 -> NAD+ + Ubiquinol-8 | cytosol | - | WP_091397260.1 | -
NADPH Quinone Reductase (Ubiquinone-8) | H+ + NADPH + Ubiquinone-8 -> NADP+ + Ubiquinol-8 | cytosol | - | WP_091394924.1 | -
Nitrite Reductase (NADH) | 5 H+ + 3 NADH + Nitrite -> 2 H2O + 3 NAD+ + Ammonium | cytosol | 1.7.1.4 | WP_091393471.1 and WP_091393474.1 | -
QRr | H+ + NADPH + Ubiquinone -> NADP+ + Ubiquinol | cytosol | - | WP_091401420.1 | -
Thioredoxin reductase (NADPH) | H+ + NADPH + Oxidized thioredoxin -> NADP+ + Reduced thioredoxin | cytosol | 1.8.1.9 | WP_091395185.1 or WP_091398991.1 or WP_091399327.1 or WP_091399916.1 or WP_091400791.1 or (WP_091398991.1 and WP_091399916.1) or (WP_091399327.1 and WP_091399916.1) or (WP_091399916.1 and WP_091400558.1) | -
NADH dehydrogenase (demethylmenaquinone-8 & 0 protons) | 2-Demethylmenaquinone 8 + H+ + NADH -> 2-Demethylmenaquinol 8 + NAD+ | cytosol | - | WP_091397260.1 | -
Trimethylamine N-oxide reductase (demethylmenaquinol 8) | 2-Demethylmenaquinol 8 [cytosol] + H+ [extracellular space] + Trimethylamine N-oxide [extracellular space] -> 2-Demethylmenaquinone 8 [cytosol] + H2O [extracellular space] + Trimethylamine [extracellular space] | several | - | - | -

Genes: WP_091396873.1, WP_091392444.1, WP_091396340.1, WP_091397168.1, WP_091397430.1, WP_091397260.1, WP_091394924.1, WP_091393471.1, WP_091393474.1, WP_091401420.1, WP_091395185.1, WP_091398991.1, WP_091399327.1, WP_091399916.1, WP_091400791.1, WP_091400558.1